Organism: Candidatus Reidiella endopervernicosa, genome GCF_013343005.1 (Gammaproteobacteria); 11 of 16 orthologous groups of one pathway present.

- RsmA, 16S rRNA A1518 and A1519 N6-dimethyltransferase RsmA/KsgA/DIM1 (COG0030; EC 2.1.1.182): HUE57_RS06310 (WP_078483864.1, 272 aa)
  adenosine(1518)/adenosine(1519) in 16S rRNA + 4 S-adenosyl-L-methionine = N(6)-dimethyladenosine(1518)/N(6)-dimethyladenosine(1519) in 16S rRNA + 4 S-adenosyl-L-homocysteine + 4 H(+)
- RsmB, 16S rRNA C967 or C1407 C5-methylase, RsmB/RsmF family (COG0144; EC 2.1.1.176): HUE57_RS02345 (WP_078482903.1, 430 aa)
  cytidine(967) in 16S rRNA + S-adenosyl-L-methionine = 5-methylcytidine(967) in 16S rRNA + S-adenosyl-L-homocysteine + H(+)
- RsmC, 16S rRNA G1207 or 23S rRNA G1835 methylase RsmC/RlmG (COG2813; EC 2.1.1.172;EC 2.1.1.174): HUE57_RS17135 (WP_236725775.1, 379 aa)
  guanosine(1207) in 16S rRNA + S-adenosyl-L-methionine = N(2)-methylguanosine(1207) in 16S rRNA + S-adenosyl-L-homocysteine + H(+); guanosine(1835) in 23S rRNA + S-adenosyl-L-methionine = N(2)-methylguanosine(1835) in 23S rRNA + S-adenosyl-L-homocysteine + H(+)
- RsmE, 16S rRNA U1498 N3-methylase RsmE (COG1385; EC 2.1.1.193): HUE57_RS00200 (WP_078482366.1, 242 aa)
  uridine(1498) in 16S rRNA + S-adenosyl-L-methionine = N(3)-methyluridine(1498) in 16S rRNA + S-adenosyl-L-homocysteine + H(+)
- RsmG, 16S rRNA G527 N7-methylase RsmG (COG0357; EC 2.1.1.170): HUE57_RS02785 (WP_078484290.1, 212 aa)
  guanosine(527) in 16S rRNA + S-adenosyl-L-methionine = N(7)-methylguanosine(527) in 16S rRNA + S-adenosyl-L-homocysteine
- RmsH, 16S rRNA C1402 N4-methylase RsmH (COG0275; EC 2.1.1.199): HUE57_RS07760 (WP_078482477.1, 313 aa)
  cytidine(1402) in 16S rRNA + S-adenosyl-L-methionine = N(4)-methylcytidine(1402) in 16S rRNA + S-adenosyl-L-homocysteine + H(+)
- RsmI, 16S rRNA C1402 (ribose-2'-O) methylase RsmI (COG0313; EC 2.1.1.198): HUE57_RS07745 (WP_269087624.1, 281 aa)
  cytidine(1402) in 16S rRNA + S-adenosyl-L-methionine = 2'-O-methylcytidine(1402) in 16S rRNA + S-adenosyl-L-homocysteine + H(+)
- RimM, 16S rRNA maturation factor RimM (COG0806): HUE57_RS08250 (WP_078483010.1, 170 aa)
- RsuA, 16S rRNA U516 or 23S rRNA U2605 pseudouridylate synthase RsuA (COG1187; EC 5.4.99.19): HUE57_RS01075 (WP_269087633.1, 207 aa), HUE57_RS09220 (WP_078485149.1, 239 aa), HUE57_RS10255 (WP_078483377.1, 278 aa)
  uridine(516) in 16S rRNA = pseudouridine(516) in 16S rRNA
- YbeY, 16S rRNA maturation RNase YbeY (COG0319): HUE57_RS07325 (WP_135622100.1, 154 aa)
- RlmE, 16S rRNA U1369 methylase RlmE/FtsJ (COG0293): HUE57_RS09445 (WP_078482528.1, 206 aa)
Not found in this genome: RsmD (COG0742), IMP4 (COG2136), Nop10 (COG2260), Tsr3 (COG2042), GAR1 (COG3277)

Pathway or system: 16S rRNA modification.
